EMBL GEMs Mesorhizobium alhagi CCNWXJ12 2: Phosphate and sulfur
Organism: Mesorhizobium alhagi CCNWXJ12 2
8 reactions and 1 gene.
The model file names no subsystems; reactions are grouped by the subsystem or pathway that their identifiers have in BiGG, VMH, KEGG or MetaCyc, so a group may be only a fragment of its pathway.

1. FMN dependent monooxygenase  ethanesulfonate (FDMO1)
   O2 + Ethanesulfonate + Flavin mononucleotide reduced → Acetaldehyde + FMN + H+ + H2O + Sulfite  (cytosol)
   Genes: WP_008837319.1

2. Sulfite reductase  NADPH2 (SULR_1), EC 1.8.1.2
   4 H+ + 3 NADPH + Sulfite → 3 H2O + Hydrogen sulfide + 3 NADP+  (cytosol)

3. FmnRD dependent monooxygenase  methanesulfonate (FDMO_1)
   Methanesulfonate + O2 + Flavin mononucleotide reduced → Formaldehyde + FMN + H+ + H2O + Sulfite  (cytosol)
   Genes: WP_008837319.1

4. FMN dependent monooxygenase  butanesulfonate (FDMO2_1)
   O2 + Butanesulfonate + Flavin mononucleotide reduced → Butanal + FMN + H+ + H2O + Sulfite  (cytosol)
   Genes: WP_008837319.1

5. FMN dependent monooxygenase  hexanesulfonate (FDMO3_1)
   O2 + Flavin mononucleotide reduced + Hexanesulfonate → FMN + H+ + H2O + Sulfite + Hexanal  (cytosol)
   Genes: WP_008837319.1

6. FMN dependent monooxygenase  taurine (FDMO4_1)
   O2 + Taurine + Flavin mononucleotide reduced → FMN + H+ + H2O + Sulfite + Aminoacetaldehyde  (cytosol)
   Genes: WP_008837319.1

7. FMN dependent monooxygenase  sulfoacetate (FDMO5_1)
   O2 + Flavin mononucleotide reduced + Sulfoacetate → FMN + Glyoxylate + H+ + H2O + Sulfite  (cytosol)
   Genes: WP_008837319.1

8. FMN dependent monooxygenase  isethionate (FDMO6_1)
   O2 + Flavin mononucleotide reduced + Isethionate → FMN + Glycolaldehyde + H+ + H2O + Sulfite  (cytosol)
   Genes: WP_008837319.1